One subsystem of EMBL GEMs Actinokineospora inagensis DSM 44258, a genome-scale metabolic model of Actinokineospora inagensis DSM 44258: 11 reactions and 1 gene.
The model file names no subsystems; reactions are grouped by the subsystem or pathway that their identifiers have in BiGG, VMH, KEGG or MetaCyc, so a group may be only a fragment of its pathway.

- 2-Dehydro-D-gluconate [extracellular space] <-> 2-Dehydro-D-gluconate [periplasm]. Ketogluconate transport via diffusion  extracellular to periplasm, no gene assigned.
- 3-Oxoadipate [extracellular space] <-> 3-Oxoadipate [periplasm]. 3OXOADPt LPAREN ex RPAREN, no gene assigned.
- 4-Hydroxybenzaldehyde [extracellular space] <-> 4-Hydroxybenzaldehyde [periplasm]. 4-hydroxybenzaldehyde transport via diffusion (extracellular to periplasm), no gene assigned.
- Adenosine [extracellular space] <-> Adenosine [periplasm]. Adenosine transport via diffusion (extracellular to periplasm), no gene assigned.
- Benzaldehyde [periplasm] <-> Benzaldehyde [extracellular space]. Benzaldehyde transport via diffusion (Extra-organism to periplasm), no gene assigned.
- Deoxyadenosine [extracellular space] <-> Deoxyadenosine [periplasm]. Deoxyadenosine transport via diffusion (extracellular to periplasm), no gene assigned.
- Deoxycytidine [extracellular space] <-> Deoxycytidine [periplasm]. Deoxycytidine transport via diffusion (extracellular to periplasm), no gene assigned.
- 4-Hydroxyphenylacetate [extracellular space] <-> 4-Hydroxyphenylacetate [periplasm]. 4-hydroxyphenylacetate transport via diffusion (extracellular to periplasm), encoded by WP_035304918.1.
- Inosine [extracellular space] <-> Inosine [periplasm]. Inosine transport via diffusion (extracellular to periplasm), no gene assigned.
- Protoheme [periplasm] -> Protoheme [extracellular space]. Protoheme transport irreversible out via diffusion (periplasm to extracellular), no gene assigned.
- Uridine [extracellular space] <-> Uridine [periplasm]. Uridine transport via diffusion (extracellular to periplasm), no gene assigned.

Subsystem: Transport, Outer Membrane